Amino acids and related molecules in Propionispira raffinosivorans DSM 20765
Subsystem of EMBL GEMs Propionispira raffinosivorans DSM 20765, a genome-scale metabolic model of Propionispira raffinosivorans DSM 20765. It holds 12 reactions and 11 genes.
The model file names no subsystems; reactions are grouped by the subsystem or pathway that their identifiers have in BiGG, VMH, KEGG or MetaCyc, so a group may be only a fragment of its pathway.

1. Acetylornithine deacetylase, EC 3.5.1.14, 3.5.1.16
   N2-Acetyl-L-ornithine + H2O -> Acetate + L Ornithine  (cytosol)
   Genes: WP_019552798.1

2. Ornithine carbamoyltransferase, EC 2.1.3.3
   Carbamoyl phosphate + L Ornithine <-> L-Citrulline + H+ + Phosphate  (cytosol)
   Genes: WP_019554456.1

3. Ornithine transacetylase, EC 2.3.1.35
   N2-Acetyl-L-ornithine + L-Glutamate <-> N-Acetyl-L-glutamate + L Ornithine  (cytosol)
   Genes: WP_019554453.1

4. 2 3 diketo 5 methylthiopentyl 1 phosphate enolase, EC 3.1.3.77, 5.3.2.5
   2,3-diketo-5-methylthio-1-phosphopentane <-> H+ + 2 hydroxy 3 keto 5 methylthiopentenyl 1 phosphate  (cytosol)
   Genes: WP_019555545.1

5. 2 hydroxy 3 keto 5 methylthiopentenyl 1 phosphate phophatase
   H2O + 2 hydroxy 3 keto 5 methylthiopentenyl 1 phosphate -> H+ + Phosphate + 1 2 dihydroxy 3 keto 5 methylthiopentene  (cytosol)

6. Imidazole glycerol 3 phosphate synthase, EC 2.4.2.-, 4.1.3.-, 4.3.2.
   L-Glutamine + 5-[(5-phospho-1-deoxyribulos-1-ylamino)methylideneamino]-1-(5-phosphoribosyl)imidazole-4-carboxamide -> 5-Amino-1-(5-Phospho-D-ribosyl)imidazole-4-carboxamide + D-erythro-1-(Imidazol-4-yl)glycerol 3-phosphate + L-Glutamate + 2 H+  (cytosol)
   Genes: WP_019553357.1

7. Imidazoleglycerol phosphate dehydratase, EC 4.2.1.19
   D-erythro-1-(Imidazol-4-yl)glycerol 3-phosphate + H+ -> H2O + 3-(Imidazol-4-yl)-2-oxopropyl phosphate  (cytosol)
   Genes: WP_019553360.1

8. Histidinol phosphate transaminase, EC 2.6.1.9
   L-Glutamate + 3-(Imidazol-4-yl)-2-oxopropyl phosphate -> 2-Oxoglutarate + H+ + L-Histidinol phosphate  (cytosol)
   Genes: WP_019553359.1

9. Phosphoribosyl AMP cyclohydrolase, EC 3.5.4.19
   H+ + H2O + 1-(5-Phosphoribosyl)-AMP -> 1-(5-Phosphoribosyl)-5-[(5-phosphoribosylamino)methylideneamino]imidazole-4-carboxamide  (cytosol)
   Genes: WP_019553356.1

10. O succinylhomoserine lyase  methanethiol, EC 4.2.99.9
   O-Succinyl-L-homoserine + Methanethiol -> H+ + L-Methionine + Succinate  (cytosol)
   Genes: WP_019552148.1

11. Tryptophanase  L cysteine, EC 4.4.1.1, 4.4.1.28, 4.4.1.8
   L-Cysteine + H2O -> H+ + Hydrogen sulfide + Ammonium + Pyruvate  (cytosol)
   Genes: WP_019551811.1

12. 2 keto 4 methylthiobutyrate transamination
   L-Aspartate + 2-keto-4-methylthiobutyrate -> L-Methionine + Oxaloacetate  (cytosol)
   Genes: WP_019552976.1

Genes: WP_019552798.1, WP_019555545.1, WP_019553359.1, WP_019553357.1, WP_019553360.1, WP_019554456.1, WP_019554453.1, WP_019553356.1, WP_019552148.1, WP_019551811.1, WP_019552976.1